Folate transport and metabolism - Ferriphaselus amnicola
KEGG pathway fam04981
Organism: Ferriphaselus amnicola (Prokaryotes > Bacteria > Betaproteobacteria > Ferriphaselus)
Genes are placed on KEGG's reference pathway by orthology. The organism may not use every step.
Only part of this genome's gene assignments is listed here.
Class: Organismal Systems > Digestive system

[Genes]
* OYT1_ch2523: 5-methyltetrahydrofolate--homocysteine methyltransferase [K00548; EC 2.1.1.13]
* OYT1_ch2675: Thymidylate synthase [K00560; EC 2.1.1.45]
* OYT1_ch1689: glycine hydroxymethyltransferase [K00600; EC 2.1.2.1]
* OYT1_ch2508: 5-formyltetrahydrofolate cyclo-ligase [K01934; EC 6.3.3.2]
